Organism: Planctopirus limnophila DSM 3776. Proteins placed by automatic annotation (unreviewed entries).

Member: apolipoprotein N-acyltransferase (EC 2.3.1.269). Genes: lnt (Plim_3232, D5STL7)
  N-terminal S-1,2-diacyl-sn-glyceryl-L-cysteinyl-[lipoprotein] + a glycerophospholipid = N-acyl-S-1,2-diacyl-sn-glyceryl-L-cysteinyl-[lipoprotein] + a 2-acyl-sn-glycero-3-phospholipid + H(+) [RHEA:48228]

Pathway: lipoprotein biosynthesis (N-acyl transfer) (protein modification) in Planctopirus limnophila DSM 3776.
